Organism: Epilithonimonas zeae. Proteins placed by automatic annotation (unreviewed entries).

Sub-pathway: D-glyceraldehyde 3-phosphate and glycerone phosphate from D-glucose
Step 2 of 4: glucose-6-phosphate isomerase (EC 5.3.1.9). Genes: pgi (SAMN05444409_2841, A0A1N6INP5)
  alpha-D-glucose 6-phosphate = beta-D-fructose 6-phosphate [RHEA:11816]
Step 3 of 4: 6-phosphofructokinase (EC 2.7.1.11). Genes: pfkA (SAMN05444409_0538, A0A1N6EEF6)
  beta-D-fructose 6-phosphate + ATP = beta-D-fructose 1,6-bisphosphate + ADP + H(+) [RHEA:16109]
Step 4 of 4: fructose-bisphosphate aldolase (EC 4.1.2.13). Genes: SAMN05444409_2701 (A0A1N6IIL0)
  beta-D-fructose 1,6-bisphosphate = D-glyceraldehyde 3-phosphate + dihydroxyacetone phosphate [RHEA:14729]

Sub-pathway: D-glyceraldehyde 3-phosphate from glycerone phosphate
Step 1 of 1: triose-phosphate isomerase (EC 5.3.1.1). Genes: tpiA (SAMN05444409_1307, A0A1N6FJJ0)
  D-glyceraldehyde 3-phosphate = dihydroxyacetone phosphate [RHEA:18585]

Sub-pathway: pyruvate from D-glyceraldehyde 3-phosphate
Step 2 of 5: phosphoglycerate kinase (EC 2.7.2.3). Genes: pgk (SAMN05444409_2793, A0A1N6IM20)
  (2R)-3-phosphoglycerate + ATP = (2R)-3-phospho-glyceroyl phosphate + ADP [RHEA:14801]
Step 3 of 5: phosphoglycerate mutase (2,3-diphosphoglycerate-dependent) (EC 5.4.2.11); phosphoglycerate mutase (2,3-diphosphoglycerate-independent) (EC 5.4.2.12). Genes: gpmI (SAMN05444409_0457, A0A1N6EBZ7)
  (2R)-2-phosphoglycerate = (2R)-3-phosphoglycerate [RHEA:15901]
Step 4 of 5: phosphopyruvate hydratase (EC 4.2.1.11). Genes: eno (SAMN05444409_3058, A0A1N6IW77)
  (2R)-2-phosphoglycerate = phosphoenolpyruvate + H2O [RHEA:10164]
Step 5 of 5: pyruvate kinase (EC 2.7.1.40). Genes: SAMN05444409_0123 (A0A1N6DXD2)
  pyruvate + ATP = phosphoenolpyruvate + ADP + H(+) [RHEA:18157]

Pathway: glycolysis (carbohydrate degradation) in Epilithonimonas zeae.
